# Nutrient uptake > sulfur assimilation > sulfate assimilation

Organism: Manihot esculenta
Source: MapMan bin assignment (MapMan store resource 540)

Nutrient uptake > sulfur assimilation > sulfate assimilation > ATP sulfurylase (APS) (4):
LOC110601752, manes.03g172300, manes.05g149200, manes.18g015100

Nutrient uptake > sulfur assimilation > sulfate assimilation > adenosine phosphosulfate kinase (APK) (5):
LOC110623571, LOC110625203, LOC110630404, LOC122724396, manes.12g113800

Nutrient uptake > sulfur assimilation > sulfate assimilation > (phospho)adenosine phosphosulfate reductase (APR) (2):
LOC110605077, LOC110602822

Nutrient uptake > sulfur assimilation > sulfate assimilation > Fd-dependent sulfite reductase (SIR) (2):
LOC110600159 LOC110617736

Identifier: 25.2.1
Parent bin: Nutrient uptake > sulfur assimilation
Child terms with annotated genes: Nutrient uptake > sulfur assimilation > sulfate assimilation > ATP sulfurylase (APS) (4); Nutrient uptake > sulfur assimilation > sulfate assimilation > adenosine phosphosulfate kinase (APK) (5); Nutrient uptake > sulfur assimilation > sulfate assimilation > (phospho)adenosine phosphosulfate reductase (APR) (2); Nutrient uptake > sulfur assimilation > sulfate assimilation > Fd-dependent sulfite reductase (SIR) (2)
